Pathway: Phenylalanine metabolism - Gimesia algae
KEGG pathway gax00360
Organism: Gimesia algae (Prokaryotes > Bacteria > Planctomycetota > Gimesia)
Derived from the reference map by orthology, which does not show that the pathway is active here.
Only part of this genome's gene assignments is listed here.
Class: Metabolism > Amino acid metabolism

[Reactions]
- Phenylacetic acid => Phenylacetyl-CoA. ATP + Phenylacetic acid + CoA <=> AMP + Diphosphate + Phenylacetyl-CoA (R02539, EC 6.2.1.30). Catalysed by phenylacetate-CoA ligase: paaK (Pan161_55550).
- Phenylpyruvate <=> L-Phenylalanine. L-Phenylalanine + 2-Oxoglutarate <=> Phenylpyruvate + L-Glutamate (R00694, EC 2.6.1.9). Catalysed by histidinol-phosphate aminotransferase: hisC (Pan161_28150).
- L-Phenylalanine => 2-Phenylacetamide. L-Phenylalanine + Oxygen <=> 2-Phenylacetamide + CO2 (R00698, EC 1.11.1.21). Catalysed by catalase-peroxidase: katG (Pan161_01840).
